Histidine metabolism in Herminiimonas arsenicoxydans
Subsystem of EMBL GEMs Herminiimonas arsenicoxydans, a genome-scale metabolic model of Herminiimonas arsenicoxydans. It holds 10 reactions and 11 genes.
The model file names no subsystems; reactions are grouped by the subsystem or pathway that their identifiers have in BiGG, VMH, KEGG or MetaCyc, so a group may be only a fragment of its pathway.

1. Phosphoribosylpyrophosphate synthetase (PRPPS), EC 2.7.6.1
   ATP + Alpha-D-Ribose 5-phosphate <-> AMP + H+ + 5-Phospho-alpha-D-ribose 1-diphosphate  (cytosol)
   Genes: WP_011872263.1

2. ATP phosphoribosyltransferase (ATPPRT), EC 2.4.2.17
   ATP + 5-Phospho-alpha-D-ribose 1-diphosphate -> Diphosphate + 1-(5-Phosphoribosyl)-ATP  (cytosol)
   Genes: WP_041323747.1

3. Phosphoribosyl-ATP pyrophosphatase (PRATPP), EC 3.6.1.31
   H2O + 1-(5-Phosphoribosyl)-ATP -> H+ + Diphosphate + 1-(5-Phosphoribosyl)-AMP  (cytosol)
   Genes: WP_011872426.1

4. Phosphoribosyl-AMP cyclohydrolase (PRAMPC), EC 3.5.4.19
   H2O + 1-(5-Phosphoribosyl)-AMP -> 1-(5-Phosphoribosyl)-5-[(5-phosphoribosylamino)methylideneamino]imidazole-4-carboxamide  (cytosol)
   Genes: WP_011872427.1

5. 1-(5-phosphoribosyl)-5-[(5-phosphoribosylamino)methylideneamino)imidazole-4-carboxamide isomerase (PRMICI), EC 5.3.1.16
   1-(5-Phosphoribosyl)-5-[(5-phosphoribosylamino)methylideneamino]imidazole-4-carboxamide <-> 5-[(5-phospho-1-deoxyribulos-1-ylamino)methylideneamino]-1-(5-phosphoribosyl)imidazole-4-carboxamide  (cytosol)
   Genes: WP_011872429.1

6. Imidazole-glycerol-3-phosphate synthase (IG3PS), EC 4.1.3.-
   L-Glutamine + 5-[(5-phospho-1-deoxyribulos-1-ylamino)methylideneamino]-1-(5-phosphoribosyl)imidazole-4-carboxamide -> 5-Amino-1-(5-Phospho-D-ribosyl)imidazole-4-carboxamide + D-erythro-1-(Imidazol-4-yl)glycerol 3-phosphate + L-Glutamate + H+  (cytosol)
   Genes: WP_011872428.1 and WP_011872430.1

7. Imidazoleglycerol-phosphate dehydratase (IGPDH), EC 4.2.1.19
   D-erythro-1-(Imidazol-4-yl)glycerol 3-phosphate -> H2O + 3-(Imidazol-4-yl)-2-oxopropyl phosphate  (cytosol)
   Genes: WP_011872431.1

8. Histidinol-phosphate transaminase (HSTPT), EC 2.6.1.9
   L-Glutamate + 3-(Imidazol-4-yl)-2-oxopropyl phosphate -> 2-Oxoglutarate + L-Histidinol phosphate  (cytosol)
   Genes: WP_011871183.1

9. Histidinol-phosphatase (HISTP), EC 3.1.3.15
   H2O + L-Histidinol phosphate -> L-Histidinol + Phosphate  (cytosol)
   Genes: WP_011869942.1

10. Histidinol dehydrogenase (HISTD), EC 1.1.1.23
   H2O + L-Histidinol + 2 NAD+ -> 3 H+ + L-Histidine + 2 NADH  (cytosol)
   Genes: WP_011872433.1

Genes: WP_041323747.1, WP_011872433.1, WP_011869942.1, WP_011871183.1, WP_011872428.1, WP_011872430.1, WP_011872431.1, WP_011872427.1, WP_011872426.1, WP_011872429.1, WP_011872263.1